EMBL GEMs Neomegalonema perideroedes DSM 15528: Nitrogen metabolism
Organism: Neomegalonema perideroedes DSM 15528
5 reactions and 4 genes.
The model file names no subsystems; reactions are grouped by the subsystem or pathway that their identifiers have in BiGG, VMH, KEGG or MetaCyc, so a group may be only a fragment of its pathway.

reaction | equation | compartment | EC | gene rule | PMID
ALLTN: Allantoinase | Allantoin + H2O -> Allantoate + H+ | cytosol | 3.5.2.5 | WP_018633417.1 | -
GLMS_syn: L-glutamate ferredoxin oxidoreductase | 2-Oxoglutarate + L-Glutamine + 2 H+ + 2 Reduced ferredoxin -> 2 L-Glutamate + 2 Oxidized ferredoxin | cytosol | 1.4.7.1 | WP_018631821.1 | -
GLYCL_2: GLYCL 2 | CO2 + 5,10-Methylenetetrahydrofolate + Nicotinamide adenine dinucleotide - reduced + Ammonium -> Glycine + Nicotinamide adenine dinucleotide + 5,6,7,8-Tetrahydrofolate | cytosol | 2.1.2.10 | WP_018634299.1 | -
NO3R2bpp: Nitrate reductase (Menaquinol-8) (periplasm) | Menaquinol 8 [cytosol] + Nitrate [periplasm] -> Menaquinone 8 [cytosol] + H2O [periplasm] + Nitrite [periplasm] | several | 1.7.99.4 | - | -
UGLYCH: Ureidoglycolate hydrolase | 2 H+ + H2O + (-)-Ureidoglycolate -> CO2 + Glyoxylate + 2 Ammonium | cytosol | 3.5.3.19 | WP_018633419.1 | -

Genes: WP_018633417.1, WP_018631821.1, WP_018634299.1, WP_018633419.1